AGORA2 Streptococcus gallolyticus subsp gallolyticus ATCC BAA 2069: Pentose and glucuronate interconversions
Organism: Streptococcus gallolyticus subsp gallolyticus ATCC BAA 2069
14 reactions and 19 genes.

- D-ribulose 5-phosphate(2-) ⇌ D-Arabinose 5-phosphate in the cytosol. arabinose-5-phosphate isomerase (EC 5.3.1.13), encoded by SGGBAA2069_RS10755.
- D-Arabinonate ⇌ 2-Dehydro-3-deoxy-D-xylonate + H2O in the cytosol. D-Arabinonate hydro-lyase, encoded by FOC63_RS00845 [WP_009854659.1].
- L-arabinitol + NADP+ ⇌ L-arabinose + H+ + NADPH in the cytosol. L-arabinitol:NADP oxidoreductase (EC 1.1.1.21), encoded by SGGBAA2069_RS06785 or SGGBAA2069_RS08725.
- L-arabinose ⇌ L-Ribulose in the cytosol. L-arabinose isomerase (EC 5.3.1.4), encoded by manA [WP_009853295.1] or SGGBAA2069_RS01090 or FOC63_RS00115 [WP_009854512.1].
- D-ribose ⇌ D-ribulose in the cytosol. D ribose aldose ketose isomerase, encoded by SGGBAA2069_RS02965.
- phosphate + GDP-L-galactose ⇌ D-galactopyranose 1-phosphate + GDP + H+ in the cytosol. GDP-L-galactose phosphorylase, encoded by WP_013643192.1.
- gamma-D-Galactonolactone + H2O ⇌ D-Galactonate + H+ in the cytosol. D-Galactono-1,4-lactone hydroxyacylhydrolase, encoded by pth [WP_009855228.1].
- ATP + D-Galacturonate ⇌ ADP + D-Galacturonate 1-phosphate in the cytosol. ATP:D-galacturonate 1-phosphotransferase, encoded by udk [WP_003064019.1].
- D-glucuronate ⇌ D-Fructuronate in the cytosol. glucuronate isomerase (D-glucuronate) (EC 5.3.1.12), encoded by WP_012962190.1.
- D-Galacturonate ⇌ D-Tagaturonate in the cytosol. glucuronate isomerase (D-galacturonate) (EC 5.3.1.12), encoded by WP_012962190.1.
- L-Ribulose 5-phosphate ⇌ L-Xylulose 5-phosphate in the cytosol. L-ribulose-5-phosphate 3-epimerase (EC 5.1.3.22, 5.-.-.-), encoded by 990317.3.1949_38.peg.
- L-Ribulose 5-phosphate ⇌ D-xylulose 5-phosphate(2-) in the cytosol. L-ribulose-phosphate 4-epimerase (EC 5.1.3.4), encoded by SGGBAA2069_RS10780 or WP_012962594.1.
- Undecaprenyl phosphate + UDP-D-galactose(2-) ⇌ alpha-D-Galactosyl-diphosphoundecaprenol + UMP in the cytosol. UDP galactose:undecaprenyl-phosphate galactose phosphotransferase, encoded by SGGBAA2069_RS04910.
- aldehydo-D-xylose ⇌ D-xylulose in the cytosol. xylose isomerase (EC 5.3.1.5), encoded by FOC63_RS09755 [WP_009854197.1] or (FOC63_RS03175 [WP_009855085.1] or SGGBAA2069_RS10660).

Genes: SGGBAA2069_RS10755, FOC63_RS00845, SGGBAA2069_RS06785, SGGBAA2069_RS08725, manA, SGGBAA2069_RS01090, FOC63_RS00115, SGGBAA2069_RS02965, WP_013643192.1, pth, udk, WP_012962190.1, 990317.3.1949_38.peg, SGGBAA2069_RS10780, WP_012962594.1, SGGBAA2069_RS04910, FOC63_RS09755, FOC63_RS03175, SGGBAA2069_RS10660